Pathway: kidney failure pathway
Species: Heterocephalus glaber
Database: Rat Genome Database Pathway Ontology annotations
Description: Renal failure implies the loss of kidney function. It can be acute and rapidly progressing, or chronic with slow progression. Chronic renal failure may involve a number of kidney diseases and end-stage renal failure is the ultimate consequence.
Identifier: PW:0000301
Synonyms: renal failure pathway
Parent terms: is a kidney disease pathway
Evidence codes: ISO sequence orthology

Genes annotated directly (1):
- Soat2 (sterol O-acyltransferase 2): ISO PMID:12217884
